A KEGG organism pathway
Organism: Haloferax mediterranei (Prokaryotes > Archaea > Methanobacteriota > Haloferax)
Genes are placed on KEGG's reference pathway by orthology. The organism may not use every step.

## Reaction sequence 1
(1) 5-Phospho-alpha-D-ribose 1-diphosphate + L-Glutamine => 5-Phosphoribosylamine. 5-Phosphoribosylamine + Diphosphate + L-Glutamate <=> L-Glutamine + 5-Phospho-alpha-D-ribose 1-diphosphate + H2O (R01072, EC 2.4.2.14). Catalysed by amidophosphoribosyltransferase: purF (HFX_2731).
(2) 5-Phosphoribosylamine => 5'-Phosphoribosylglycinamide. ATP + 5-Phosphoribosylamine + Glycine <=> ADP + Orthophosphate + 5'-Phosphoribosylglycinamide (R04144, EC 6.3.4.13). Catalysed by phosphoribosylamine---glycine ligase: purD (HFX_1749).
(3) 5'-Phosphoribosylglycinamide => 5'-Phosphoribosyl-N-formylglycinamide. 10-Formyltetrahydrofolate + 5'-Phosphoribosylglycinamide <=> Tetrahydrofolate + 5'-Phosphoribosyl-N-formylglycinamide (R04325, EC 2.1.2.2). Catalysed by phosphoribosylglycinamide/phosphoribosylaminoimidazolecarboxamide formyltransferase: purH (HFX_1093).
(4) 5'-Phosphoribosyl-N-formylglycinamide => 2-(Formamido)-N1-(5'-phosphoribosyl)acetamidine. ATP + 5'-Phosphoribosyl-N-formylglycinamide + L-Glutamine + H2O <=> ADP + Orthophosphate + 2-(Formamido)-N1-(5'-phosphoribosyl)acetamidine + L-Glutamate (R04463, EC 6.3.5.3). Catalysed by phosphoribosylformylglycinamidine synthase subunit PurS: purS (HFX_2247); phosphoribosylformylglycinamidine synthase subunit PurQ / glutaminase: purL (HFX_2246); phosphoribosylformylglycinamidine synthase subunit PurL: purL (HFX_1046).
(5) 2-(Formamido)-N1-(5'-phosphoribosyl)acetamidine => Aminoimidazole ribotide. ATP + 2-(Formamido)-N1-(5'-phosphoribosyl)acetamidine <=> ADP + Orthophosphate + Aminoimidazole ribotide (R04208, EC 6.3.3.1). Catalysed by phosphoribosylformylglycinamidine cyclo-ligase: purM (HFX_1619).
(6) Aminoimidazole ribotide => 5-Carboxyamino-1-(5-phospho-D-ribosyl)imidazole. ATP + Aminoimidazole ribotide + HCO3- <=> ADP + Orthophosphate + 5-Carboxyamino-1-(5-phospho-D-ribosyl)imidazole (R07404, EC 6.3.4.18). Catalysed by 5-(carboxyamino)imidazole ribonucleotide synthase: purK (HFX_0974).
(7) 5-Carboxyamino-1-(5-phospho-D-ribosyl)imidazole <=> 1-(5-Phospho-D-ribosyl)-5-amino-4-imidazolecarboxylate (R07405, EC 5.4.99.18). Catalysed by 5-(carboxyamino)imidazole ribonucleotide mutase: purE (HFX_0975).
(8) 1-(5-Phospho-D-ribosyl)-5-amino-4-imidazolecarboxylate <=> 1-(5'-Phosphoribosyl)-5-amino-4-(N-succinocarboxamide)-imidazole. ATP + 1-(5-Phospho-D-ribosyl)-5-amino-4-imidazolecarboxylate + L-Aspartate <=> ADP + Orthophosphate + 1-(5'-Phosphoribosyl)-5-amino-4-(N-succinocarboxamide)-imidazole (R04591, EC 6.3.2.6). Catalysed by phosphoribosylaminoimidazole-succinocarboxamide synthase: purC (HFX_2251).
(9) 1-(5'-Phosphoribosyl)-5-amino-4-(N-succinocarboxamide)-imidazole <=> 1-(5'-Phosphoribosyl)-5-amino-4-imidazolecarboxamide. 1-(5'-Phosphoribosyl)-5-amino-4-(N-succinocarboxamide)-imidazole <=> Fumarate + 1-(5'-Phosphoribosyl)-5-amino-4-imidazolecarboxamide (R04559, EC 4.3.2.2). Catalysed by adenylosuccinate lyase: purB (HFX_1092).
(10) 1-(5'-Phosphoribosyl)-5-amino-4-imidazolecarboxamide => 1-(5'-Phosphoribosyl)-5-formamido-4-imidazolecarboxamide. 10-Formyltetrahydrofolate + 1-(5'-Phosphoribosyl)-5-amino-4-imidazolecarboxamide <=> Tetrahydrofolate + 1-(5'-Phosphoribosyl)-5-formamido-4-imidazolecarboxamide (R04560, EC 2.1.2.3). Catalysed by phosphoribosylglycinamide/phosphoribosylaminoimidazolecarboxamide formyltransferase: purH.
(11) 1-(5'-Phosphoribosyl)-5-formamido-4-imidazolecarboxamide <=> IMP. IMP + H2O <=> 1-(5'-Phosphoribosyl)-5-formamido-4-imidazolecarboxamide (R01127, EC 3.5.4.10). Catalysed by IMP cyclohydrolase: purO (HFX_0010).

## Reaction sequence 2
(1) IMP => N6-(1,2-Dicarboxyethyl)-AMP. GTP + IMP + L-Aspartate <=> GDP + Orthophosphate + N6-(1,2-Dicarboxyethyl)-AMP (R01135, EC 6.3.4.4). Catalysed by adenylosuccinate synthase: purA (HFX_1140).
(2) N6-(1,2-Dicarboxyethyl)-AMP => AMP. N6-(1,2-Dicarboxyethyl)-AMP <=> Fumarate + AMP (R01083, EC 4.3.2.2). Catalysed by adenylosuccinate lyase: purB.
(3) AMP <=> ADP. ATP + AMP <=> 2 ADP (R00127, EC 2.7.4.3). Catalysed by adenylate kinase: adk (HFX_2510); adenylate kinase: HFX_1361.
(4) ADP <=> ATP. ATP + NDP <=> ADP + Nucleoside triphosphate (R00331, EC 2.7.4.6). Catalysed by nucleoside-diphosphate kinase: ndk (HFX_2751).

## Reaction sequence 3
(1) ADP => dADP. dADP + Thioredoxin disulfide + H2O <=> Thioredoxin + ADP (R02017, EC 1.17.4.1). Catalysed by ribonucleoside-diphosphate reductase alpha chain: nrdA1 (HFX_0030), nrdA_2 (HFX_2460), nrd (HFX_6013); ribonucleoside-diphosphate reductase beta chain: nrdB1 (HFX_0031), nrdB_2 (HFX_6426).
(2) dADP <=> dATP. ATP + dADP <=> ADP + dATP (R01137, EC 2.7.4.6). Catalysed by nucleoside-diphosphate kinase: ndk.
(3) New starting compound: GDP => dGDP. dGDP + Thioredoxin disulfide + H2O <=> GDP + Thioredoxin (R02019, EC 1.17.4.1). Catalysed by ribonucleoside-diphosphate reductase alpha chain: nrdA1, nrdA_2, nrd; ribonucleoside-diphosphate reductase beta chain: nrdB1, nrdB_2.
(4) dGDP <=> dGTP. ATP + dGDP <=> ADP + dGTP (R01857, EC 2.7.4.6). Catalysed by nucleoside-diphosphate kinase: ndk.
(5) New starting compound: CDP => dCDP. dCDP + Thioredoxin disulfide + H2O <=> Thioredoxin + CDP (R02024, EC 1.17.4.1). Catalysed by ribonucleoside-diphosphate reductase alpha chain: nrdA1, nrdA_2, nrd; ribonucleoside-diphosphate reductase beta chain: nrdB1, nrdB_2.
(6) dCDP => dCTP. ATP + dCDP <=> ADP + dCTP (R02326, EC 2.7.4.6). Catalysed by nucleoside-diphosphate kinase: ndk.
(7) New starting compound: UDP => dUDP. dUDP + Thioredoxin disulfide + H2O <=> Thioredoxin + UDP (R02018, EC 1.17.4.1). Catalysed by ribonucleoside-diphosphate reductase alpha chain: nrdA1, nrdA_2, nrd; ribonucleoside-diphosphate reductase beta chain: nrdB1, nrdB_2.
(8) dUDP => dUTP. ATP + dUDP <=> ADP + dUTP (R02331, EC 2.7.4.6). Catalysed by nucleoside-diphosphate kinase: ndk.

## Reaction sequence 4 (genes listed for only part of it)
(1) IMP => Xanthosine 5'-phosphate. IMP + NAD+ + H2O <=> Xanthosine 5'-phosphate + NADH + H+ (R01130, EC 1.1.1.205). Catalysed by IMP dehydrogenase: guaB (HFX_1282), guaB1 (HFX_6313).
(2) Xanthosine 5'-phosphate => GMP. ATP + Xanthosine 5'-phosphate + Ammonia <=> AMP + Diphosphate + GMP (R01230, EC 6.3.5.2). Catalysed by GMP synthase (glutamine-hydrolysing): guaA (HFX_0210), guaAA_1 (HFX_0619), guaA (HFX_2642). Alternatively: ATP + Xanthosine 5'-phosphate + L-Glutamine + H2O <=> AMP + Diphosphate + GMP + L-Glutamate (R01231, EC 6.3.5.2). Catalysed by GMP synthase (glutamine-hydrolysing): guaA, guaAA_1.
(3) GMP <=> GDP. Reaction R00332. No gene is listed for this step.
(4) GDP <=> GTP. ATP + GDP <=> ADP + GTP (R00330, EC 2.7.4.6). Catalysed by nucleoside-diphosphate kinase: ndk.

## Further reactions
- IMP => Inosine. IMP + H2O <=> Inosine + Orthophosphate (R01126, EC 3.1.3.5). Catalysed by 5'/3'-nucleotidase: surE (HFX_1384), surE (HFX_6238); 5'-nucleotidase / UDP-sugar diphosphatase: ushA (HFX_2698).
- AMP => Adenosine. AMP + H2O <=> Adenosine + Orthophosphate (R00183, EC 3.1.3.5). Catalysed by 5'/3'-nucleotidase: surE; 5'-nucleotidase / UDP-sugar diphosphatase: ushA.
- GMP => Guanosine. GMP + H2O <=> Guanosine + Orthophosphate (R01227, EC 3.1.3.5). Catalysed by 5'/3'-nucleotidase: surE; 5'-nucleotidase / UDP-sugar diphosphatase: ushA.
- Guanosine <=> Guanine. Guanosine + Orthophosphate <=> Guanine + alpha-D-Ribose 1-phosphate (R02147, EC 2.4.2.15). Catalysed by guanosine phosphorylase: udp (HFX_2629).
- D-Ribose 5-phosphate => 5-Phospho-alpha-D-ribose 1-diphosphate. ATP + D-Ribose 5-phosphate <=> AMP + 5-Phospho-alpha-D-ribose 1-diphosphate (R01049, EC 2.7.6.1). Catalysed by ribose-phosphate pyrophosphokinase: prsA (HFX_0237).
- 1-(5'-Phosphoribosyl)-5-amino-4-imidazolecarboxamide <=> 5-Amino-4-imidazolecarboxyamide. 1-(5'-Phosphoribosyl)-5-amino-4-imidazolecarboxamide + Diphosphate <=> 5-Amino-4-imidazolecarboxyamide + 5-Phospho-alpha-D-ribose 1-diphosphate (R04378, EC 2.4.2.7). Catalysed by adenine phosphoribosyltransferase: apt2 (HFX_1073), apt3 (HFX_2296).
- dAMP <=> dADP. ATP + dAMP <=> ADP + dADP (R01547, EC 2.7.4.3). Catalysed by adenylate kinase: adk; adenylate kinase: HFX_1361.
- dAMP <=> Deoxyadenosine. dAMP + H2O <=> Deoxyadenosine + Orthophosphate (R02088, EC 3.1.3.5). Catalysed by 5'/3'-nucleotidase: surE; 5'-nucleotidase / UDP-sugar diphosphatase: ushA.
- AMP <=> Adenine. AMP + Diphosphate <=> Adenine + 5-Phospho-alpha-D-ribose 1-diphosphate (R00190, EC 2.4.2.7). Catalysed by adenine phosphoribosyltransferase: apt2, apt3.
- AMP => Adenine. AMP + Orthophosphate <=> Adenine + D-Ribose 1,5-bisphosphate (R10836, EC 2.4.2.57). Catalysed by AMP phosphorylase: deoA (HFX_0962).
- Xanthosine 5'-phosphate => Xanthosine. Xanthosine 5'-phosphate + H2O <=> Xanthosine + Orthophosphate (R02719, EC 3.1.3.5). Catalysed by 5'/3'-nucleotidase: surE; 5'-nucleotidase / UDP-sugar diphosphatase: ushA.
- ADP => P1,P4-Bis(5'-adenosyl)tetraphosphate. ADP + ATP <=> Orthophosphate + P1,P4-Bis(5'-adenosyl)tetraphosphate (R00126, EC 2.7.7.53). Catalysed by ATP adenylyltransferase: hit (HFX_2619).
- ATP => 3',5'-Cyclic AMP. ATP <=> 3',5'-Cyclic AMP + Diphosphate (R00089, EC 4.6.1.1). Catalysed by adenylate cyclase, class 2: cyaB (HFX_1738).
- 3',5'-Cyclic AMP => AMP. 3',5'-Cyclic AMP + H2O <=> AMP (R00191, EC 3.1.4.53). Catalysed by 3',5'-cyclic-AMP phosphodiesterase: icc (HFX_0952).
- dGTP => dGMP. dGTP + H2O <=> dGMP + Diphosphate (R01855, EC 3.6.1.-). Catalysed by XTP/dITP diphosphohydrolase: ham1 (HFX_1984).
- dGMP <=> Deoxyguanosine. dGMP + H2O <=> Deoxyguanosine + Orthophosphate (R01968, EC 3.1.3.5). Catalysed by 5'/3'-nucleotidase: surE; 5'-nucleotidase / UDP-sugar diphosphatase: ushA.
- N6-Succino-2-amino-2'-deoxyadenylate => dZMP. N6-Succino-2-amino-2'-deoxyadenylate <=> dZMP + Fumarate (R12851, EC 4.3.2.2). Catalysed by adenylosuccinate lyase: purB.
- dZDP => dZTP. dZDP + ATP <=> dZTP + ADP (R12853, EC 2.7.4.6). Catalysed by nucleoside-diphosphate kinase: ndk.
- dGTP => Deoxyguanosine. dGTP + H2O <=> Deoxyguanosine + Triphosphate (R01856, EC 3.1.5.1). Catalysed by dGTPase: dgt (HFX_0590).
- GTP => 3',5'-Cyclic GMP. GTP <=> 3',5'-Cyclic GMP + Diphosphate (R00434, EC 4.6.1.1). Catalysed by adenylate cyclase, class 2: cyaB.
- ITP => IDP. ITP + H2O <=> IDP + Orthophosphate (R00719, EC 3.6.1.73). Catalysed by inosine/xanthosine triphosphatase: HFX_0763.
- IDP <=> ITP. ATP + IDP <=> ADP + ITP (R00722, EC 2.7.4.6). Catalysed by nucleoside-diphosphate kinase: ndk.
- ITP => IMP. ITP + H2O <=> IMP + Diphosphate (R00720, EC 3.6.1.66). Catalysed by XTP/dITP diphosphohydrolase: ham1.
- ADP-ribose => D-Ribose 5-phosphate. ADP-ribose + H2O <=> AMP + D-Ribose 5-phosphate (R01054, EC 3.6.1.13, 3.6.1.-). Catalysed by ADP-ribose diphosphatase: nudF (HFX_2043), nudF (HFX_2091).
- alpha-D-Ribose 1-phosphate <=> D-Ribose 5-phosphate (R01057, EC 5.4.2.2, 5.4.2.7). Catalysed by phosphomannomutase / phosphoglucomutase: cpsG (HFX_2983); phosphopentomutase: pmm3 (HFX_1478).
- XTP => Xanthosine 5'-phosphate. XTP + H2O <=> Xanthosine 5'-phosphate + Diphosphate (R02720, EC 3.6.1.66). Catalysed by XTP/dITP diphosphohydrolase: ham1.
- dIDP <=> dITP. ATP + dIDP <=> ADP + dITP (R03530, EC 2.7.4.6). Catalysed by nucleoside-diphosphate kinase: ndk.
- dITP => 2'-Deoxyinosine 5'-phosphate. dITP + H2O <=> 2'-Deoxyinosine 5'-phosphate + Diphosphate (R03531, EC 3.6.1.66). Catalysed by XTP/dITP diphosphohydrolase: ham1.
- 3'-AMP => Adenosine. 3'-AMP + H2O <=> Adenosine + Orthophosphate (R01562, EC 3.1.3.6). Catalysed by 5'/3'-nucleotidase: surE.
- Guanosine 3'-phosphate => Guanosine. Guanosine 3'-phosphate + H2O <=> Guanosine + Orthophosphate (R02148, EC 3.1.3.6). Catalysed by 5'/3'-nucleotidase: surE.
- Adenylyl sulfate => P1,P4-Bis(5'-adenosyl)tetraphosphate. Adenylyl sulfate + ATP <=> Sulfate + P1,P4-Bis(5'-adenosyl)tetraphosphate (R01618, EC 2.7.7.53). Catalysed by ATP adenylyltransferase: hit.

Name of this pathway: Purine metabolism - Haloferax mediterranei
KEGG pathway hme00230
Class: Metabolism > Nucleotide metabolism

## Modules complete in this genome
- De novo purine biosynthesis, PRPP + glutamine => IMP (M00048)
- Adenine ribonucleotide biosynthesis, IMP => ADP,ATP (M00049)
- Deoxyribonucleotide biosynthesis, ADP/GDP/CDP/UDP => dATP/dGTP/dCTP/dUTP (M00053)
- PRPP biosynthesis, ribose-5P => PRPP (M00005)
- Pentose bisphosphate pathway (nucleoside degradation), archaea, nucleoside/NMP => 3-PGA/glycerone phosphate (M00968)
